Pentose and glucuronate interconversion in Tropicimonas isoalkanivorans

Class: Carbohydrate metabolism. Proteins placed by automatic annotation (unreviewed entries).

Member: mannonate dehydratase (EC 4.2.1.8). Genes: uxuA (SAMN04488094_104224, A0A1I1IZV1)
  D-mannonate = 2-dehydro-3-deoxy-D-gluconate + H2O [RHEA:20097]
Member: glucuronate isomerase (EC 5.3.1.12). Genes: uxaC (SAMN04488094_102265, A0A1I1FSE7)
  aldehydo-D-galacturonate = keto-D-tagaturonate [RHEA:27702]
  D-glucuronate = D-fructuronate [RHEA:13049]
